AGORA2 Hydrotalea flava isolate 2: Pentose phosphate pathway
Organism: Hydrotalea flava isolate 2
10 reactions and 6 genes.
Reactions are grouped by the subsystem they have in other AGORA2 strains.

1. Deoxyribokinase (DRBK), EC 2.7.1.15
   ATP + 2-deoxy-D-ribose => 2-deoxy-D-ribose 5-phosphate(2-) + ADP + H+  (cytoplasm)
   Genes: BC379_RS06220

2. 2-dehydro-3-deoxy-D-gluconate-6-phosphate (EDA_R), EC 4.1.2.14
   2-Dehydro-3-deoxy-D-gluconate 6-phosphate <=> Glyceraldehyde 3-phosphate + Pyruvate  (cytoplasm)
   Genes: BC379_RS05600 and BC379_RS05600

3. Transaldolase (TALA), EC 2.2.1.2
   Glyceraldehyde 3-phosphate + Sedoheptulose 7-phosphate <=> D-Erythrose 4-phosphate + D-Fructose 6-phosphate  (cytoplasm)

4. Sedoheptulose 1,7-bisphosphate D-glyceraldehyde-3-phosphate-lyase (FBA3), EC 4.1.2.13
   Sedoheptulose 1,7-bisphosphate <=> Dihydroxyacetone phosphate + D-Erythrose 4-phosphate  (cytoplasm)
   Genes: BC379_RS02840

5. Transketolase (TKT2), EC 2.2.1.1
   D-Erythrose 4-phosphate + D-xylulose 5-phosphate(2-) <=> D-Fructose 6-phosphate + Glyceraldehyde 3-phosphate  (cytoplasm)
   Genes: BC379_RS06395

6. Transketolase (TKT1), EC 2.2.1.1
   alpha-D-Ribose 5-phosphate + D-xylulose 5-phosphate(2-) <=> Glyceraldehyde 3-phosphate + Sedoheptulose 7-phosphate  (cytoplasm)
   Genes: BC379_RS06395

7. 6-Phosphogluconolactonase (PGL), EC 3.1.1.31
   6-phospho-D-glucono-1,5-lactone + H2O => 6-Phospho-D-gluconate + H+  (cytoplasm)
   Genes: BC379_RS05345

8. Ribokinase (RBK), EC 2.7.1.15
   ATP + D-ribose => ADP + H+ + alpha-D-Ribose 5-phosphate  (cytoplasm)
   Genes: BC379_RS06220

9. Ribulose 5-Phosphate 3-Epimerase (RPE), EC 5.1.3.1
   D-ribulose 5-phosphate(2-) <=> D-xylulose 5-phosphate(2-)  (cytoplasm)

10. Xylulokinase (XYLK), EC 2.7.1.17
   ATP + D-xylulose => ADP + H+ + D-xylulose 5-phosphate(2-)  (cytoplasm)
   Genes: BC379_RS07455